Fructose and mannose metabolism in Yersinia frederiksenii ATCC 33641
Subsystem of AGORA2 Yersinia frederiksenii ATCC 33641, a genome-scale metabolic model of Yersinia frederiksenii ATCC 33641, version 2.01. It holds 22 reactions and 23 genes.

reaction | equation | compartment | EC | gene rule | PMID
L-fucose isomerase | L-fucose <-> L-fuculose | cytosol | 5.3.1.25 | g.1009.peg.1967 | -
L-fuculokinase | ATP + L-fuculose -> ADP + L-Fuculose 1-phosphate + proton | cytosol | 2.7.1.51 | g.1009.peg.1432 | -
L-fuculose 1-phosphate aldolase | L-Fuculose 1-phosphate <-> Dihydroxyacetone phosphate + (S)-lactaldehyde | cytosol | 4.1.2.17 | g.1009.peg.1961 or g.1009.peg.2406 | -
D-Fructose 1-Phosphate D-Glyceraldehyde-3-Phosphate-Lyase | D-Fructose 1-phosphate <-> Dihydroxyacetone phosphate + D-Glyceraldehyde | cytosol | 4.1.2.13 | g.1009.peg.962 | -
Rhamnulose-1-phosphate aldolase | L-Rhamnulose 1-phosphate <-> Dihydroxyacetone phosphate + (S)-lactaldehyde | cytosol | 4.1.2.19 | g.1009.peg.1117 | -
Triokinase | ATP + D-Glyceraldehyde -> ADP + Glyceraldehyde 3-phosphate + proton | cytosol | 2.7.1.28 | g.1009.peg.2644 | -
Fucokinase | ATP + L-fucose -> ADP + L-Fucose 1-phosphate + proton | cytosol | 2.7.1.52 | g.1009.peg.371 | -
Hexokinase (D-Mannose:ATP) | ATP + D-Mannose -> ADP + proton + D-Mannose 6-phosphate | cytosol | 2.7.1.1, 2.7.1.7 | - | -
Mannose-6-Phosphate Isomerase | D-Mannose 6-phosphate <-> D-Fructose 6-phosphate | cytosol | 5.3.1.8 | g.1009.peg.3625 or g.1009.peg.2408 or g.1009.peg.3048 | -
mannitol-1-phosphate 5-dehydrogenase | D-Mannitol 1-phosphate + Nicotinamide adenine dinucleotide <-> D-Fructose 6-phosphate + proton + Nicotinamide adenine dinucleotide - reduced | cytosol | 1.1.1.17 | g.1009.peg.1422 or g.1009.peg.1422 | -
sorbitol-6-phosphate dehydrogenase | Nicotinamide adenine dinucleotide + D-Sorbitol 6-phosphate <-> D-Fructose 6-phosphate + proton + Nicotinamide adenine dinucleotide - reduced | cytosol | 1.1.1.140 | g.1009.peg.721 or g.1009.peg.721 | -
Phosphomannomutase | D-Mannose 1-phosphate <-> D-Mannose 6-phosphate | cytosol | 5.4.2.8 | g.1009.peg.3596 | -
mannose-1-phosphate guanylyltransferase | GTP + proton + D-Mannose 1-phosphate -> GDP-alpha-D-mannose(2-) + Diphosphate | cytosol | 2.7.7.13 | g.1009.peg.3378 or g.1009.peg.3378 | -
GDP-D-Mannose Dehydratase | GDP-alpha-D-mannose(2-) -> GDP-4-dehydro-6-deoxy-alpha-D-mannose(2-) + Water | cytosol | 4.2.1.47 | g.1009.peg.3125 | -
Mannose-1-Phosphate Guanylyltransferase (GDP) | GDP + proton + D-Mannose 1-phosphate -> GDP-alpha-D-mannose(2-) + hydrogenphosphate | cytosol | 2.7.7.22 | g.1009.peg.3625 or g.1009.peg.3625 | -
D-mannitol dehydrogenase | D-Mannitol + Nicotinamide adenine dinucleotide <-> D-Fructose + proton + Nicotinamide adenine dinucleotide - reduced | cytosol | 1.1.1.67, 1.1.1.11 | g.1009.peg.744 | -
Hexokinase (D-Fructose:ATP) | ATP + D-Fructose -> ADP + D-Fructose 6-phosphate + proton | cytosol | 2.7.1.1, 2.7.1.4 | - | -
Ketohexokinase | ATP + D-Fructose -> ADP + D-Fructose 1-phosphate + proton | cytosol | 2.7.1.3 | g.1009.peg.3620 | -
xylose isomerase | D-glucose <-> D-Fructose | cytosol | 5.3.1.5 | g.1009.peg.1781 or g.1009.peg.2040 | -
L-rhamnose isomerase | L-Rhamnose <-> L-Rhamnulose | cytosol | 5.3.1.14 | g.1009.peg.1753 or g.1009.peg.1753 | -
rhamnulokinase | ATP + L-Rhamnulose -> ADP + proton + L-Rhamnulose 1-phosphate | cytosol | 2.7.1.5 | g.1009.peg.1683 | -
L-sorbose 1-phosphate reductase | Nicotinamide adenine dinucleotide phosphate - reduced + L-Sorbose 1-phosphate <-> Nicotinamide adenine dinucleotide phosphate + D-Sorbitol 6-phosphate | cytosol | 1.1.1.- | g.1009.peg.3610 | -